Organism: Quercus lobata
Source: MapMan bin assignment (PLAZA 5.0)

Genes assigned to this bin (4):
- QL10p029699
- QL09p000526
- QL04p095684
- LOC115976611 (sirohydrochlorin ferrochelatase, chloroplastic-like)

MapMan bin: Coenzyme metabolism > tetrapyrrol biosynthesis > siroheme biosynthesis > sirohydrochlorin ferrochelatase
Identifier: 7.12.3.2
Parent bin: Coenzyme metabolism > tetrapyrrol biosynthesis > siroheme biosynthesis
